Reactions with no subsystem in Chlorella variabilis
Subsystem of Chlorella_variabilis_iAJ526 (ankueken/Upstream_Algorithm), a genome-scale metabolic model of Chlorella variabilis. It holds 8 reactions and 4 genes.

- FAD + Succinate → FADH2 + Fumarate in the chloroplast. succinate dehydrogenase chloroplast (EC 1.3.5.1), encoded by CHLNCDRAFT_56196.
- 2 H+ [chloroplast] + 2 Plastocyanin(Cu2+) [thylakoid Lumen] + reduced plastoquinone [thylakoid Lumen] → 4 H+ [thylakoid Lumen] + 2 Plastocyanin(Cu+) [thylakoid Lumen] + oxidized plastoquinone [thylakoid Lumen]. cytochrome b6/f complex, encoded by CHLNCDRAFT_57522.
- Oxidizedferredoxin + 2 Plastocyanin(Cu+) + 2 Photon (406 to 454 nm, indigo/blue) + 2 H+ → Reducedferredoxin + 2 Plastocyanin(Cu2+) in the thylakoid Lumen. photosystem I blue light_activated, encoded by CHLNCDRAFT_133408.
- Reducedferredoxin [thylakoid Lumen] + 2 H+ [chloroplast] + 2 Plastocyanin(Cu2+) [thylakoid Lumen] → Oxidizedferredoxin [thylakoid Lumen] + 4 H+ [thylakoid Lumen] + 2 Plastocyanin(Cu+) [thylakoid Lumen]. Cyclic Electron Flow, no gene assigned.
- Oxidizedferredoxin + 2 Plastocyanin(Cu+) + 2 Photon (662 to 691 nm, red) + 2 H+ → Reducedferredoxin + 2 Plastocyanin(Cu2+) in the thylakoid Lumen. photosystem I red light_activated, no gene assigned.
- Reducedferredoxin [thylakoid Lumen] + NADP [chloroplast] + H+ [chloroplast] → Oxidizedferredoxin [thylakoid Lumen] + NADPH [chloroplast]. ferredoxin NADP reductase, encoded by CHLNCDRAFT_35035.
- 2 H2O + 4 Photon (378 to 482 nm, violet/blue) + 2 oxidized plastoquinone → O2 + 2 reduced plastoquinone in the thylakoid Lumen. photosystem II blue light_activated, no gene assigned.
- 2 H2O + 4 Photon (659 to 684 nm, red) + 2 oxidized plastoquinone → O2 + 2 reduced plastoquinone in the thylakoid Lumen. photosystem II red light_activated, no gene assigned.

Genes: CHLNCDRAFT_57522, CHLNCDRAFT_35035, CHLNCDRAFT_133408, CHLNCDRAFT_56196